Organism: Sus scrofa

Ligands in cell-cell communication lists:
1. LCN2: listed by ConnectomeDB2025; inferred from the human pair; PMID 26635366

Receptor: SLC22A17